Pathway: Oxidative phosphorylation - Microcella humidisoli
KEGG pathway mhum00190
Organism: Microcella humidisoli (Prokaryotes > Bacteria > Actinomycetota > Microcella)
Genes are placed on KEGG's reference pathway by orthology. The organism may not use every step.
Class: Metabolism > Energy metabolism

## Reactions
- Succinate + Quinone => Fumarate + Hydroquinone. Quinone + Succinate <=> Hydroquinone + Fumarate (R02164, EC 1.3.5.1). Catalysed by succinate dehydrogenase flavoprotein subunit: sdhA (NNL39_02865); succinate dehydrogenase iron-sulfur subunit: NNL39_02870; succinate dehydrogenase cytochrome b subunit: sdhC (NNL39_02855); succinate dehydrogenase membrane anchor subunit: sdhD (NNL39_02860).
- Ubiquinone + NADH + H+ => Ubiquinol + NAD+. Ubiquinone + NADH + H+ + 4 H+ <=> Ubiquinol + NAD+ + 4 H+ (R11945, EC 7.1.1.2). Catalysed by NAD(P)H-quinone oxidoreductase subunit 5: NNL39_02035.

## Other genes on the map
- NNL39_02170: FAD-dependent oxidoreductase [K03885; EC 1.6.5.9]
- NNL39_11260: ubiquinol-cytochrome c reductase iron-sulfur subunit [K03890; EC 7.1.1.8]
- NNL39_11255: ubiquinol-cytochrome c reductase cytochrome b subunit [K03891; EC 7.1.1.8]
- NNL39_11265: c-type cytochrome [K03889; EC 7.1.1.8]
- NNL39_11695: heme o synthase [K02257; EC 2.5.1.141]
- NNL39_11235: cytochrome c oxidase subunit 4 [K27109; EC 7.1.1.9]
- NNL39_11270: heme-copper oxidase subunit III [K02276; EC 7.1.1.9]
- ctaD (NNL39_11230): cytochrome c oxidase subunit I [K02274; EC 7.1.1.9]
- coxB (NNL39_11225): cytochrome c oxidase subunit II [K02275; EC 7.1.1.9]
- NNL39_11690: COX15/CtaA family protein [K02259; EC 1.17.99.9]
- NNL39_10085: cytochrome ubiquinol oxidase subunit I [K00425; EC 7.1.1.7]
- cydB (NNL39_10090): cytochrome d ubiquinol oxidase subunit II [K00426; EC 7.1.1.7]
- atpA (NNL39_00590): F0F1 ATP synthase subunit alpha [K02111; EC 7.1.2.2, 7.2.2.1]
- atpD (NNL39_00580): F0F1 ATP synthase subunit beta [K02112; EC 7.1.2.2, 7.2.2.1]
- NNL39_00585: F0F1 ATP synthase subunit gamma [K02115]
- NNL39_00595: F0F1 ATP synthase subunit delta [K02113]
- NNL39_00575: F0F1 ATP synthase subunit epsilon [K02114]
- atpB (NNL39_00610): F0F1 ATP synthase subunit A [K02108]
- NNL39_00600: F0F1 ATP synthase subunit B [K02109]
- atpE (NNL39_00605): ATP synthase F0 subunit C [K02110]
- ppa (NNL39_04180): inorganic diphosphatase [K01507; EC 3.6.1.1]
- NNL39_03250: RNA degradosome polyphosphate kinase [K00937; EC 2.7.4.1]
- ppk2 (NNL39_04035): polyphosphate kinase 2 [K22468; EC 2.7.4.34]

## Modules complete in this genome
- Succinate dehydrogenase, prokaryotes (M00149)
- Cytochrome bc1 complex respiratory unit (M00151)
- Cytochrome c oxidase, prokaryotes (M00155)
- F-type ATPase, prokaryotes and chloroplasts (M00157)
